MapMan bin: Amino acid metabolism > degradation > aromatic amino acid > aromatic amino acid decarboxylase
Species: Saccharum spontaneum
Database: MapMan bin assignment (PLAZA 5.0)
Identifier: 4.2.8.3
Parent bin: Amino acid metabolism > degradation > aromatic amino acid

Genes assigned to this bin (25):
- Sspon.01G0017550-1A
- Sspon.01G0017550-2D
- Sspon.01G0051140-2D
- Sspon.03G0005540-1A
- Sspon.03G0005540-2C
- Sspon.03G0005540-3D
- Sspon.03G0017480-1A
- Sspon.03G0017480-2D
- Sspon.06G0011670-1A
- Sspon.06G0011670-1P
- Sspon.06G0011670-1T
- Sspon.06G0011670-2B
- Sspon.06G0011670-2P
- Sspon.06G0011670-3C
- Sspon.06G0011670-4D
- Sspon.06G0013760-1A
- Sspon.06G0018740-1A
- Sspon.06G0030630-1C
- Sspon.06G0030640-1C
- Sspon.06G0030640-1P
- Sspon.06G0030640-2D
- Sspon.06G0034490-1D
- Sspon.06G0034530-1D
- Sspon.07G0030410-1C
- Sspon.07G0030410-2D
